One subsystem of Gut microbiome atlas model msp_0755c, a genome-scale metabolic model of unclassified Clostridiales 5 (metagenomic species pangenome msp_0755c): 4 reactions.
The model file names no subsystems; reactions are grouped by the subsystem or pathway that their identifiers have in BiGG, VMH, KEGG or MetaCyc, so a group may be only a fragment of its pathway.

reaction | equation | compartment | EC | gene rule | PMID
Isocitrate:NADP+ oxidoreductase (decarboxylating) | NADP + Isocitrate -> NADPH + CO2 + 2-Oxoglutarate | cytosol | 1.1.1.42 | - | -
Glutathione:hydrogen-peroxide oxidoreductase | H2O2 + 2 GSH -> 2 H2O + Oxidized glutathione | cytosol | 1.11.1.9 | - | -
glutathione hydralase (periplasmic) | H2O + GSH <-> L-Glutamate + Cys-Gly | cytosol | 2.3.2.2, 3.4.11.4 | - | -
membrane alanyl aminopeptidase | H2O + Cys-Gly <-> Glycine + L-Cysteine | cytosol | 3.4.11.2, 3.4.11.1, 3.4.11.23, 3.4.13.3 | - | -

Subsystem: Glutathione metabolism